# Solute transport > carrier-mediated transport > VIT family > iron cation transporter (VTL)

Organism: Gossypium hirsutum
Source: MapMan bin assignment (PLAZA 5.0)

Genes assigned to this bin (16):
Gohir.D04G153100, Gohir.A10G099500, Gohir.D04G153000, Gohir.A04G112200, Gohir.A04G112072, Gohir.D04G152900, Gohir.D04G153200, Gohir.D01G011600, Gohir.A01G011000, Gohir.D03G093350, Gohir.D10G088700, Gohir.A04G112100, Gohir.A05G242700, Gohir.D05G244200, Gohir.A03G066900, Gohir.A04G112084

Identifier: 24.2.12.3
Parent bin: Solute transport > carrier-mediated transport > VIT family
